# Cell wall > cell wall proteins > hydroxyproline-rich glycoproteins > proline-rich proteins (PRPs) > glycoprotein

Organism: Arabidopsis thaliana
Source: MapMan bin assignment (Mercator4 X4, Ensembl Plants 39)

Genes assigned to this bin (5):
- AT2G47530 (Pollen Ole e 1 allergen and extensin family protein)
- AT2G47540 (Pollen Ole e 1 allergen and extensin family protein)
- PRP1 (proline-rich protein 1)
- PRP3 (proline-rich protein 3)
- RHS13 (root hair specific 13)

Identifier: 21.4.1.2.1
Parent bin: Cell wall > cell wall proteins > hydroxyproline-rich glycoproteins > proline-rich proteins (PRPs)
